Organism: Drosophila melanogaster

Inferred computationally, by protein orthology, from the curated human pathway; names of forms and residue numbers follow that pathway's proteins.

Steps in order, forming a cycle whose starting point here is arbitrary:

Step 1: LIAS synthesizes lipoyl-GCSH
Reaction: LIAS:2(4Fe-4S) + ppl {N6-octanoyl-L-lysine at 107} + 2 SAM + 2 FDX1 (ox.) + 4 H+ → 2 5dAde + 2 H2S + ppl {N6-lipoyl-L-lysine at 107} + 2 L-Met + 4 Fe3+ + LIAS:4Fe-4S + 2 FDX1 (red.)
Compartment: mitochondrial matrix
Enzyme or catalyst: LIAS:2(4Fe-4S), lipoate synthase activity (EC 2.8.1.8)
Where:
  LIAS:2(4Fe-4S) = complex of 2 4Fe-4S cluster, NFU1 (CG32500), LIAS (Las)
  4Fe-4S cluster = tetra-mu3-sulfido-tetrairon
  SAM = S-adenosyl-L-methionine zwitterion
  FDX1 (ox.) = complex of (2Fe-2S)2+, FDX1 (Fdx2)
  (2Fe-2S)2+ = di-mu-sulfido-diiron(2+)
  5dAde = 5'-deoxyadenosine
  H2S = hydrosulfide
  L-Met = L-methionine zwitterion
  LIAS:4Fe-4S = complex of 4Fe-4S cluster, NFU1 (CG32500), LIAS (Las)
  FDX1 (red.) = complex of (2Fe-2S)(1+), FDX1 (Fdx2)
  (2Fe-2S)(1+) = di-mu-sulfido-diiron(1+)
Evidence (PubMed): 37453661, 32508887, 36281303, 37481209, 11389890, 22152680
Follows, from another pathway: SLC25A26 exchanges cytosolic AdoMet for mitochondrial AdoHcy
Leads to: step 3, step 2

Step 2: LIPT1 transfers lipoyl group from lipoyl-GCSH to DLAT
Reaction: DLAT (muc) + 2 ppl {N6-lipoyl-L-lysine at 107} → 2 ppl + Lipo-K259-DLAT (muc)
Compartment: mitochondrial matrix
Enzyme or catalyst: LIPT1, obsolete N-acyltransferase activity (EC 2.3.1)
Where:
  Lipo-K259-DLAT (muc): with N6-lipoyl-L-lysine at 259
Evidence (PubMed): 24341803, 29987032, 24256811, 31042466, 10103005
Leads to: step 4

Step 3: LIPT1 transfers lipoyl group from lipoyl-GCSH to DBT/DLST
Reaction: DBT/DLST + ppl {N6-lipoyl-L-lysine at 107} → ppl + Lipoylated DBT/DLST
Compartment: mitochondrial matrix
Enzyme or catalyst: LIPT1, obsolete N-acyltransferase activity (EC 2.3.1)
Where:
  DBT/DLST = any of Dbct, DLST (CG5214)
  Lipoylated DBT/DLST = any of Lipo-K110-DLST (CG5214), Dbct {N6-lipoyl-L-lysine at 105}
  Lipo-K110-DLST (CG5214): with N6-lipoyl-L-lysine at 110
Evidence (PubMed): 24341803, 29987032, 24256811, 31042466, 10103005
Leads to: step 4

Step 4: LIPT2 transfers octanoyl group to GCSH
Reaction: ppl [mitochondrial matrix] + phospho-ND-ACP [mitochondrial inner membrane] → ppl {N6-octanoyl-L-lysine at 107} [mitochondrial matrix] + phospho-ND-ACP [mitochondrial inner membrane] + H+ [mitochondrial matrix]
Enzyme or catalyst: LIPT2 [mitochondrial matrix], lipoyl(octanoyl) transferase activity (EC 2.3.1.181)
Where:
  phospho-ND-ACP: with O-phosphopantetheine-L-serine at 112
Evidence (PubMed): 19221180, 21846720, 29987032, 19570983, 28757203
Leads to: step 1

Genes (10): CG32500, CG5214, Dbct, Fdx2, Las, Lipt1, Lipt2, ND-ACP, muc, ppl

Name of the pathway: Protein lipoylation
Reactome R-DME-9857492; GO: protein lipoylation (GO:0009249)

Part of: Post-translational protein modification

Evidence (PubMed): 19570983, 36190515, 32508887, 29339506